# Phytohormone action > ethylene > biosynthesis > 1-aminocyclopropane-1-carboxylate (ACC) oxidase

Organism: Quercus lobata
Source: MapMan bin assignment (PLAZA 5.0)

Genes assigned to this bin (7):
- LOC115958993 (2-oxoglutarate (2OG) and Fe(II)-dependent oxygenase superfamily protein)
- LOC115957361 (1-aminocyclopropane-1-carboxylate oxidase-like)
- LOC115957349 (1-aminocyclopropane-1-carboxylate oxidase 1)
- LOC115978964 (1-aminocyclopropane-1-carboxylate oxidase-like)
- LOC115978140 (ACC oxidase 1)
- LOC115992552 (1-aminocyclopropane-1-carboxylate oxidase)
- LOC115957337 (1-aminocyclopropane-1-carboxylate oxidase 1-like)

Identifier: 11.5.1.2
Parent bin: Phytohormone action > ethylene > biosynthesis
